ENSOARG00020010515
Organism: Ovis aries

Ligands in cell-cell communication lists:
ENSOARG00020011839: listed by ConnectomeDB2025; inferred from the human pair; PMID 20351695
ENSOARG00020028658: listed by ConnectomeDB2025; inferred from the human pair; PMID 27892504
LGALS3BP: listed by ConnectomeDB2025; inferred from the human pair; PMID 25320078